Organism: Arabidopsis thaliana
Source: MapMan bin assignment (PLAZA 5.0)

Genes assigned to this bin (2):
- PEX19-1 (peroxin 19-1)
- PEX19-2 (peroxin 19-2)

MapMan bin: Protein translocation > peroxisome > PEX19 insertion system > chaperone component PEX19
Identifier: 23.4.2.1
Parent bin: Protein translocation > peroxisome > PEX19 insertion system
